Tyrosine metabolism in unclassified Blautia (metagenomic species pangenome msp_0309)
Subsystem of Gut microbiome atlas model msp_0309, a genome-scale metabolic model of unclassified Blautia (metagenomic species pangenome msp_0309). It holds 5 reactions.
The model file names no subsystems; reactions are grouped by the subsystem or pathway that their identifiers have in BiGG, VMH, KEGG or MetaCyc, so a group may be only a fragment of its pathway.

reaction | equation | compartment | EC | gene rule | PMID
L-Tyrosine carboxy-lyase | H+ + L-Tyrosine → CO2 + Tyramine | cytosol | 4.1.1.25, 4.1.1.28 | - | -
3-Hydroxy-L-tyrosine carboxy-lyase | H+ + L-Dopa → CO2 + Dopamine | cytosol | 4.1.1.25, 4.1.1.28 | - | -
4-hydroxyphenylacetate,NADH:oxygen oxidoreductase (3-hydroxylating) | NADH + O2 + H+ + 4-Hydroxyphenylacetate → H2O + NAD + Homoprotocatechuate | cytosol | 1.14.13.3 | - | -
3-Hydroxyphenylacetate,NADH:oxygen oxidoreductase (3-hydroxylating) | NADH + O2 + H+ + 3-Hydroxyphenylacetate → H2O + NAD + Homoprotocatechuate | cytosol | 1.14.13.3 | - | -
3,4-Dihydroxyphenylethyleneglycol:NAD+ oxidoreductase | NADH + H+ + 3,4-Dihydroxymandelaldehyde → NAD + 3,4-Dihydroxyphenylethyleneglycol | cytosol | 1.1.1.1 | - | -